Organism: Brucella rhizosphaerae. Proteins placed by automatic annotation (unreviewed entries).

Sub-pathway: 7,8-dihydroneopterin triphosphate from GTP
Step 1 of 1: GTP cyclohydrolase I (EC 3.5.4.16). Genes: folE (CEV32_0556, A0A256FJC1)
  GTP + H2O = 7,8-dihydroneopterin 3'-triphosphate + formate + H(+) [RHEA:17473]

Pathway: 7,8-dihydroneopterin triphosphate biosynthesis (cofactor biosynthesis) in Brucella rhizosphaerae.
